Tricarboxylic acid cycle in Vespula germanica

Class: Carbohydrate metabolism. Proteins placed by automatic annotation (unreviewed entries).

Sub-pathway: isocitrate from oxaloacetate
Step 1 of 2: citrate synthase (unknown stereospecificity) (EC 2.3.3.16); citrate (Si)-synthase (EC 2.3.3.1). Genes: HZH68_004952 (A0A834KPH2)
  oxaloacetate + acetyl-CoA + H2O = citrate + CoA + H(+) [RHEA:16845]
Step 2 of 2: aconitate hydratase (EC 4.2.1.3). Genes: HZH68_005219 (A0A834KFT6)
  citrate = D-threo-isocitrate [RHEA:10336]

Sub-pathway: succinate from succinyl-CoA (ligase route)
Step 1 of 1: succinate--CoA ligase (ADP-forming) (EC 6.2.1.5); succinate--CoA ligase (GDP-forming) (EC 6.2.1.4). Genes: HZH68_011195 (A0A834N084), HZH68_003719 (A0A834U3C5)
  succinate + ATP + CoA = succinyl-CoA + ADP + phosphate [RHEA:17661]
  GTP + succinate + CoA = succinyl-CoA + GDP + phosphate [RHEA:22120]
Step 1 of 1: succinate--CoA ligase (GDP-forming) (EC 6.2.1.4). Genes: HZH68_008917 (A0A834N5N7)
  GTP + succinate + CoA = succinyl-CoA + GDP + phosphate [RHEA:22120]

Sub-pathway: fumarate from succinate (eukaryal route)
Step 1 of 1: succinate dehydrogenase (EC 1.3.5.1). Genes: HZH68_016290 (A0A834J2G9), HZH68_016291 (A0A834J3F5), HZH68_004993 (A0A834KCS0), HZH68_004623 (A0A834KP93)
  a quinone + succinate = fumarate + a quinol [RHEA:40523]

Not placed at a step:
Other members. Genes: HZH68_002887 (A0A834NN50)
